Amino acid metabolism > biosynthesis > shikimate family > tryptophan > anthranilate phosphoribosyltransferase
Daucus carota, MapMan bin assignment (PLAZA 5.0)

Identifier: 4.1.5.3.2
Parent bin: Amino acid metabolism > biosynthesis > shikimate family > tryptophan

Genes assigned to this bin (2):
- DCAR_016479
- DCAR_021707
